Cationic antimicrobial peptide (CAMP) resistance - Streptococcus toyakuensis
KEGG pathway stoy01503
Organism: Streptococcus toyakuensis (Prokaryotes > Bacteria > Bacilli > Streptococcus)
Genes are placed on KEGG's reference pathway by orthology. The organism may not use every step.
Class: Human Diseases > Drug resistance: antimicrobial

Cationic antimicrobial peptides (CAMPs) play an important role in host defense against microbial infection and are key components of the innate immune response. These are found among all classes of life ranging from prokaryotes to humans. In addition to the natural peptides, thousands of synthetic variants have been produced. CAMPs weaken the integrity of the bacterial inner and outer membranes and subsequently kill bacterial cells. On the other hand, bacteria have developed a number of mechanisms against CAMPs. These resistance mechanisms include decreased affinity to CAMPs by substitution of anionic cell surface constituents with cationic molecules; biosynthesis and crosslinking of cell envelope components; external trapping mechanisms that bind or neutralize the CAMPs by direct secretion of proteins, or the release of CAMPs binding molecules from the host cell surface; membrane efflux pumps; and production of peptidases.

## Interactions and regulation (reference wiring, genes placed by orthology)
dltC binds D-Alanine.

## Genes
dltA (STYK_19100): D-alanine--poly(phosphoribitol) ligase subunit 1 [K03367; EC 6.1.1.13]
dltD (STYK_19070): D-alanine transfer protein [K03740]
ppiA (STYK_07300): peptidyl-prolyl cis-trans isomerase A (cyclophilin A) [K03767; EC 5.2.1.8]
htrA (STYK_19630): serine protease [K04771; EC 3.4.21.107]
dltC (STYK_19080): D-alanine--poly(phosphoribitol) ligase subunit 2 [K14188; EC 6.1.1.13]
